Protein export - Niabella ginsenosidivorans
KEGG pathway nia03060
Organism: Niabella ginsenosidivorans (Prokaryotes > Bacteria > Bacteroidota > Niabella)
Derived from the reference map by orthology, which does not show that the pathway is active here.
Class: Genetic Information Processing > Folding, sorting and degradation

[Genes]
- A8C56_05020: preprotein translocase subunit SecY [K03076]
- A8C56_16025: preprotein translocase subunit SecE [K03073]
- A8C56_06675: preprotein translocase subunit SecG [K03075]
- A8C56_05705: protein translocase subunit SecDF [K12257]
- A8C56_09335: preprotein translocase subunit YajC [K03210]
- A8C56_03115: hypothetical protein [K03217]
- secA (A8C56_01755): preprotein translocase subunit SecA [K03070; EC 7.4.2.8]
- A8C56_18975: signal recognition particle protein [K03106; EC 3.6.5.4]
- ffs (A8C56_18375): signal recognition particle sRNA small type [K01983]
- A8C56_11830: signal recognition particle-docking protein FtsY [K03110]
- A8C56_12105: preprotein translocase [K03116]
- A8C56_00140: twin arginine-targeting protein translocase TatC [K03118]
- A8C56_09375: signal peptidase I [K03100; EC 3.4.21.89]
- A8C56_15015: signal peptidase II [K03101; EC 3.4.23.36]
- A8C56_19880: lipoprotein signal peptidase [K03101; EC 3.4.23.36]
